Path2Models BMID000000141169: C5-Branched dibasic acid metabolism
Organism: Geobacter sp. (strain M21)
5 reactions and 13 genes.
The model assigns no subsystems; reactions are grouped by the KEGG pathway of their KEGG reaction, so a group may be only a fragment of its pathway. Arrows are two-way because the pipeline did not curate directions.

1. R03898, EC 4.2.1.35
   H2O + citraconate(2-) ⇌ D-erythro-3-methylmalate(2-)  (intracellular)
   Genes: GM21_1504 or GM21_1505

2. (2R,3S)-3-methylmalate:NAD+ oxidoreductase, EC 1.1.1.85, 1.1.1.n5
   NADH(2-) + CO(2) + 2-oxobutanoate ⇌ D-erythro-3-methylmalate(2-) + NAD(+)  (intracellular)
   Genes: GM21_3353

3. (R)-2-Methylmalate hydro-lyase, EC 4.2.1.35
   H2O + citraconate(2-) ⇌ D-citramalate(2-)  (intracellular)
   Genes: GM21_1504 or GM21_1505

4. pyruvate:pyruvate acetaldehydetransferase (decarboxylating), EC 2.2.1.6, 4.1.3.18
   H(+) + 2 pyruvate ⇌ CO(2) + 2-acetyllactate  (intracellular)
   Genes: GM21_1495 or GM21_1496 or MetaCyc_GHKM_1525_MONOMER or MetaCyc_GHKM_1526_MONOMER

5. Itaconate:CoA ligase (ADP-forming), EC 6.2.1.5
   CoA + itaconate(2-) + ATP ⇌ itaconyl-CoA(5-) + ADP + phosphate  (intracellular)
   Genes: GM21_0244 or GM21_0245 or GM21_1040 or GM21_1041 or GM21_2788 or GM21_2789